# MLOC_10556 targets

Organism: Hordeum vulgare
Source: PlantRegMap
Method: promoter scan with the factor's binding motif, no further support

Genes with the motif in their promoter (176):
MLOC_68459, MLOC_57796, MLOC_13690, MLOC_80333, MLOC_5942, MLOC_62296, MLOC_59557, MLOC_5743, MLOC_17203, MLOC_53624, MLOC_44122, MLOC_657, MLOC_6272, MLOC_62506, MLOC_77502, MLOC_11275, MLOC_67843, MLOC_38400, MLOC_57182, MLOC_61203, MLOC_75525, MLOC_66785, MLOC_6819, MLOC_74085, MLOC_77408,
MLOC_80162, MLOC_5680, MLOC_33075, MLOC_74314, MLOC_73745, MLOC_78647, MLOC_81864, MLOC_68, MLOC_70717, MLOC_66558, MLOC_60458, MLOC_61210, MLOC_42209, MLOC_21078, MLOC_67531, MLOC_16169, MLOC_69031, MLOC_44445, MLOC_61553, MLOC_75367, MLOC_79740, MLOC_10043, MLOC_10243, MLOC_60466, MLOC_64358,
MLOC_73617, MLOC_14093, MLOC_10075, MLOC_34483, MLOC_29211, MLOC_37699, MLOC_18288, MLOC_11701, MLOC_56527, MLOC_20185, MLOC_77063, MLOC_80491, MLOC_65924, MLOC_64493, MLOC_63811, MLOC_9896, MLOC_56833, MLOC_645, MLOC_39891, MLOC_3282, MLOC_11084, MLOC_46889, MLOC_38418, MLOC_58449, MLOC_60695,
MLOC_55064, MLOC_81351, MLOC_34513, MLOC_44370, MLOC_14589, MLOC_55833, MLOC_68352, MLOC_6738, MLOC_75686, MLOC_18726, MLOC_33361, MLOC_55911, MLOC_75745, MLOC_63620, MLOC_78965, MLOC_44971, MLOC_71666, MLOC_10443, MLOC_6518, MLOC_68862, MLOC_71715, MLOC_37087, MLOC_66712, MLOC_34300, MLOC_7940,
MLOC_12759, MLOC_39273, MLOC_17698, MLOC_31949, MLOC_30580, MLOC_68161, MLOC_12978, MLOC_11555, MLOC_67469, MLOC_4510, MLOC_5636, MLOC_65263, MLOC_55972, MLOC_7169, MLOC_74427, MLOC_77922, MLOC_59721, MLOC_62749, MLOC_37885, MLOC_76442, MLOC_63013, MLOC_5001, MLOC_71907, MLOC_55868, MLOC_11798,
MLOC_61255, MLOC_3397, MLOC_44577, MLOC_65317, MLOC_24441, MLOC_62171, MLOC_73179, MLOC_5732, MLOC_13408, MLOC_79525, MLOC_13316, MLOC_28718, MLOC_59545, MLOC_65275, MLOC_61187, MLOC_66376, MLOC_64053, MLOC_14502, MLOC_13859, MLOC_15819, MLOC_43526, MLOC_18309, MLOC_61904, MLOC_72617, MLOC_14047,
MLOC_3670, MLOC_72334, MLOC_73967, MLOC_62815, MLOC_24495, MLOC_6620, MLOC_11460, MLOC_7524, MLOC_69090, MLOC_74327, MLOC_61465, MLOC_44025, MLOC_61259, MLOC_22316, MLOC_34548, MLOC_15476, MLOC_12054, MLOC_5534, MLOC_33384, MLOC_71595, MLOC_66399, MLOC_68123, MLOC_57384, MLOC_19813, MLOC_69576,
MLOC_37797
